AMP biosynthesis via salvage pathway in Lacticaseibacillus sharpeae JCM 1186 = DSM 20505

Class: Purine metabolism. Proteins placed by automatic annotation (unreviewed entries).

Sub-pathway: AMP from ADP
Step 1 of 1: adenylate kinase (EC 2.7.4.3). Genes: adk (FC18_GL000439, A0A0R1ZHB7)
  AMP + ATP = 2 ADP [RHEA:12973]

Sub-pathway: AMP from adenine
Step 1 of 1: adenine phosphoribosyltransferase (EC 2.4.2.7). Genes: apt (FC18_GL001104, A0A0R1ZN08)
  AMP + diphosphate = 5-phospho-alpha-D-ribose 1-diphosphate + adenine [RHEA:16609]
